Organism: Mus musculus (translated from human by orthology)

Regulation collected from pathway and interaction resources:
Phosphorylation at Ser58 by Csnk2a2 [SIGNOR; PMID 11711551]; Csnk2a1 [SIGNOR; PMID 11711551]
Phosphorylation at Ser59 by Csnk2a2 [SIGNOR; PMID 11711551]; Csnk2a1 [SIGNOR; PMID 11711551]
Phosphorylation at Ser60 by Csnk2a2 [SIGNOR; PMID 11711551]; Csnk2a1 [SIGNOR; PMID 11711551]
Phosphorylation at Ser154 by Tnik [SIGNOR; PMID 20530691]
Phosphorylation at Thr178 by Nlk [SIGNOR; PMID 12556497]
Phosphorylation at Thr189 by Nlk [SIGNOR; PMID 12556497]

Target: Tcf7l2
Identifier: Q924A0
Protein name: Transcription factor 7-like 2